Wnt signaling pathway - Biomphalaria glabrata (bloodfluke planorb)
KEGG pathway bgt04310
Organism: Biomphalaria glabrata (bloodfluke planorb) (Eukaryotes > Animals > other Protostomes > Mollusks)
The steps and any description are KEGG's general ones. This genome's genes are matched to them by orthology.
Only part of this genome's gene assignments is listed here.
Class: Environmental Information Processing > Signal transduction

Interactions and regulation (reference wiring, genes placed by orthology):
* Key: -> activation, -| inhibition, => induced expression, =| repressed expression, --- binding, -+- dissociation, ..> indirect effect, -/- lost interaction, ... state change.
* 106061550 [RSPO1] is linked to 106051616 [LGR6] (relation type not given)
* 106061550 [RSPO1] -| 106068759 [ZNRF3]
* 106068759 [ZNRF3] -| 106064577 [FZD4] group (106064577 [FZD4], 106057416 [FZD5_8], 106063412 [FZD1_7], 106080186 [FZD9_10])
* 106064577 [FZD4] group ..> 106072914 [DVL]
* 106072914 [DVL] -| 106055186 [GSK3B]
* 106072914 [DVL] --- 106079533 [CSNK2A]/106062178 [CSNK2B]
* 106055186 [GSK3B] -| 106066644 [CTNNB1] (phosphorylation)
* 106066644 [CTNNB1] -> 106050505 [TCF7L2]
* 106050505 [TCF7L2] => 106051578 [MYC]; 106064986 [JUN]; 106059492 [CCND2]; 106065202 [MMP7]
* 106051375 [PORCN] -> 106052901 [WNT2] group (106052901 [WNT2], 106069384 [WNT4], 106061915 [WNT5], 106057250 [WNT6], 106053096 [WNT7], 106078692 [WNT9], 106057261 [WNT10], 106055762 [WNT11], 106052265 [WNT16], 106057252 [WNT1])
* 106052901 [WNT2] group -> 106064577 [FZD4] group
* 106077910 [SFRP1]/106054348 [FRZB]/106065558 [SFRP5] -| 106052901 [WNT2] group; 106064577 [FZD4] group
* 106059263 [PKA]/106064116 [PKA] --- 106054242 [PSEN1]
* 106059263 [PKA]/106064116 [PKA] -| 106055186 [GSK3B]
* 106059263 [PKA]/106064116 [PKA] phosphorylates 106066644 [CTNNB1]
* 106054242 [PSEN1] -> 106066644 [CTNNB1]
* 106058030 [CSNK1A] --- 106078620 [AXIN2]; 106066644 [CTNNB1]
* 106078620 [AXIN2] --- 106072914 [DVL]; 106055186 [GSK3B]; 106073243 [APC]/106079841 [APC]; 106066644 [CTNNB1]
* 106073243 [APC]/106079841 [APC] --- 106066644 [CTNNB1]; 106072914 [DVL]
* 106071578 [LZTS2] -| 106066644 [CTNNB1]
* 106060407 [MAP3K7] phosphorylates 106065260 [NLK]
* 106065260 [NLK] -| 106050505 [TCF7L2] (phosphorylation)
* 106055258 [SIRT1] -| 106066644 [CTNNB1]
* 106051881 [CHD8] -| 106066644 [CTNNB1]
* 106054037 [RUVBL1] --- 106050505 [TCF7L2]; 106066644 [CTNNB1]
* 106053711 [SMAD4] -> 106050505 [TCF7L2]
* 106063110 [EP300] --- 106050505 [TCF7L2]
* 106055008 [WIF1] -| 106052901 [WNT2] group
* 106075226 [BAMBI] -> 106064577 [FZD4] group (binding/association)
* 106075226 [BAMBI] -> 106072914 [DVL]
* 106070766 [NKD] -> 106072914 [DVL]
* 106070766 [NKD] -| 106072914 [DVL]
* 106072914 [DVL] ..> 106055750 [RAC1] group (106055750 [RAC1], 106063738 [RAC1], 106066573 [RAC1], 106073682 [RAC1], 106077529 [RAC1])
* 106072914 [DVL] --- 106055174 [VANGL]; 106070364 [PRICKLE]
* 106070364 [PRICKLE] --- 106055174 [VANGL]
* 106055750 [RAC1] group -> 106057561 [JNK]
* 106073243 [APC]/106079841 [APC] --- 106074681 [SKP1]
* 106071745 [SIAH1] --- 106056776 [CACYBP]; 106066644 [CTNNB1]
* 106056776 [CACYBP] --- 106074681 [SKP1]
* 106061116 [FBXW1_11] ubiquitinates 106066644 [CTNNB1]
* 106061116 [FBXW1_11] --- 106074681 [SKP1]
* 106074681 [SKP1] --- 106079300 [CUL1]
* 106073254 [CTBP] -| 106050505 [TCF7L2]
* 106079105 [GRO] -| 106050505 [TCF7L2]
* 106075206 [CTNND2] -| 106050505 [TCF7L2]
* 106064069 [RHOA] group (106064069 [RHOA], 106077072 [RHOA], 106077894 [RHOA], 106077895 [RHOA], 106077971 [RHOA]) ..> 106057561 [JNK]
* 106064069 [RHOA] group -+- 106055442 [DAAM]
* 106055442 [DAAM] --- 106072914 [DVL]
* 106055762 [WNT11] -> 106064577 [FZD4] group
* 106064577 [FZD4] group --- 106059290 [ROR1]; 106055686 [RYK]
* 106060326 [INVS] --- 106072914 [DVL]
* 106061915 [WNT5] -> 106064577 [FZD4] group
* 106064577 [FZD4] group ..> 106058385 [PLCB]/106069940 [PLCB]
* 106058385 [PLCB]/106069940 [PLCB] is linked to 106077998 [CAMK2], 106059314 [PPP3R] and 106063800 [PRKCA] via Calcium cation

Genes:
* 106051375: O-palmitoleoyl transferase [K00181; EC 2.3.1.250]
* 106052901: wingless-type MMTV integration site family, member 2 [K00182]
* 106069384: wingless-type MMTV integration site family, member 4 [K00408]
* 106061915: wingless-type MMTV integration site family, member 5 [K00444]
* 106057250: wingless-type MMTV integration site family, member 6 [K00445]
* 106053096: wingless-type MMTV integration site family, member 7 [K00572]
* 106078692: wingless-type MMTV integration site family, member 9 [K01064]
* 106057261: wingless-type MMTV integration site family, member 10 [K01357]
* 106055762: wingless-type MMTV integration site family, member 11 [K01384]
* 106065202: matrix metalloproteinase-7 (matrilysin, uterine) [K01397; EC 3.4.24.23]
* 106052265: wingless-type MMTV integration site family, member 16 [K01558]
* 106055008: WNT inhibitory factor 1 [K01691]
* 106073243: adenomatous polyposis coli protein-like [K02085]
* 106079841: adenomatous polyposis coli homolog [K02085]
* 106066644: catenin beta 1 [K02105]
* 106077910: secreted frizzled-related protein 1 [K02166]
* 106065558: secreted frizzled-related protein 5 [K02222]
* 106072914: segment polarity protein dishevelled [K02353]
* 106064577: frizzled-4-like [K02354]
* 106057416: frizzled 5/8 [K02375]
* 106063412: frizzled 1/7 [K02432]
* 106063800: classical protein kinase C alpha type [K02677; EC 2.7.11.13]
* 106080186: frizzled-10-A-like [K02842]
* 106055186: glycogen synthase kinase-3 beta-like isoform X1 [K03083; EC 2.7.11.26]
* 106074681: S-phase kinase-associated protein 1 [K03094]
* 106079533: casein kinase II subunit alpha [K03097; EC 2.7.11.1]
* 106062178: casein kinase II subunit beta isoform X1 [K03115]
* 106057252: wingless-type MMTV integration site family, member 1 [K03209]
* 106070766: protein naked cuticle homolog 1-like [K03213]
* 106079300: cullin 1 [K03347]
* 106061116: F-box\/WD repeat-containing protein 1A-like [K03362]
* 106059263: cAMP-dependent protein kinase catalytic subunit alpha isoform X1 [K04345; EC 2.7.11.11]
* 106064116: spermatozoon-associated protein kinase-like [K04345; EC 2.7.11.11]
* 106051578: Myc proto-oncogene protein [K04377]
* 106078620: axin-1-like [K04385]
* 106055750: ras-related C3 botulinum toxin substrate 1-like [K04392]
* 106063738: cdc42 homolog [K04392]
* 106066573: ras-related protein Rac1-like [K04392]
* 106073682: ras-related C3 botulinum toxin substrate 1 [K04392]
* 106077529: ras-related C3 botulinum toxin substrate 1-like [K04392]
* 106060407: mitogen-activated protein kinase kinase kinase 7 [K04427; EC 2.7.11.25]
* 106057561: mitogen-activated protein kinase 8/9/10 (c-Jun N-terminal kinase) [K04440; EC 2.7.11.24]
* 106064986: transcription factor AP-1 [K04448]
* 106065260: nemo like kinase [K04468; EC 2.7.11.24]
* 106050505: transcription factor 7-like 2 [K04491]
* 106051881: chromodomain-helicase-DNA-binding protein 8-like isoform X1 [K04494; EC 5.6.2.-]
* 106073254: C-terminal binding protein [K04496; EC 1.1.1.428]
* 106079105: groucho [K04497]
* 106063110: histone acetyltransferase p300-like [K04498; EC 2.3.1.48]
* 106054037: ruvB-like 1 [K04499; EC 5.6.2.4]
* 106053711: mothers against decapentaplegic homolog 4 [K04501]
* 106054242: presenilin 1 [K04505; EC 3.4.23.-]
* 106071745: E3 ubiquitin-protein ligase SIAH1 [K04506; EC 2.3.2.27]
* 106056776: calcyclin binding protein [K04507]
* 106055174: vang-like [K04510]
* 106070364: prickle [K04511]
* 106055442: LOW QUALITY PROTEIN: disheveled-associated activator of morphogenesis 1-like [K04512]
* 106064069: ras-like GTP-binding protein Rho1 [K04513]
* 106077072: ras-like GTP-binding protein rhoA [K04513]
* 106077894: ras-like GTP-binding protein RHO [K04513]
* 106077895: LOW QUALITY PROTEIN: ras-like GTP-binding protein RHO [K04513]
* 106077971: ras-like GTP-binding protein Rho1 [K04513]
* 106077998: calcium/calmodulin-dependent protein kinase (CaM kinase) II [K04515; EC 2.7.11.17]
* 106059290: receptor tyrosine kinase-like orphan receptor 1 [K05122; EC 2.7.10.1]
* 106055686: RYK receptor-like tyrosine kinase [K05128; EC 2.7.10.1]
* 106058385: phosphatidylinositol phospholipase C, beta [K05858; EC 3.1.4.11]
* 106069940: phosphatidylinositol phospholipase C, beta [K05858; EC 3.1.4.11]
* 106059314: calcineurin subunit B type 1 [K06268]
* 106051616: leucine-rich repeat-containing G protein-coupled receptor 6 [K08399]
* 106058030: casein kinase 1, alpha [K08957; EC 2.7.11.1]
* 106059492: G1/S-specific cyclin-D2 [K10151]
* 106075226: BMP and activin membrane-bound inhibitor [K10162]
* 106055258: NAD-dependent protein deacetylase sirtuin-1-like isoform X1 [K11411; EC 2.3.1.286]
* 106068759: E3 ubiquitin-protein ligase ZNRF3 [K16273; EC 2.3.2.27]
* 106061550: R-spondin 1 [K19471]
* 106060326: inversin [K19626]
* 106066321: uncharacterized protein LOC106066321 [K21435]
* 106054083: protein chibby 1 [K23402]
* 106075206: catenin delta-2 [K23491]
* 106058168: mothers against decapentaplegic homolog 3 [K23605]
* 106054348: secreted frizzled-related protein 3 [K25481]
* 106071578: leucine zipper putative tumor suppressor 2 [K26471]
* 106071713: colorectal mutant cancer protein [K26734]
